Pathway: Selenocompound metabolism - Dialister hominis
KEGG pathway dho00450
Organism: Dialister hominis (Prokaryotes > Bacteria > other Bacillota > Dialister)
The steps and any description are KEGG's general ones. This genome's genes are matched to them by orthology.
Class: Metabolism > Metabolism of other amino acids

Reactions
- L-Selenocysteine => L-Alanine + Hydrogen selenide. L-Selenocysteine + Reduced acceptor <=> Hydrogen selenide + L-Alanine + Acceptor (R03599, EC 4.4.1.16). Catalysed by cysteine desulfurase / selenocysteine lyase: Dia5BBH33_05230.
- L-Selenocysteine => L-Selenocystathionine. O-Phosphorylhomoserine + L-Selenocysteine <=> L-Selenocystathionine + Orthophosphate (R04944, EC 2.5.1.48). Catalysed by cystathionine gamma-synthase: Dia5BBH33_14500.
- L-Selenocystathionine => Selenohomocysteine. L-Selenocystathionine + H2O <=> Selenohomocysteine + Ammonia + Pyruvate (R04941, EC 4.4.1.13). Catalysed by cysteine-S-conjugate beta-lyase: Dia5BBH33_14510.
- Selenohomocysteine => L-Selenomethionine. Selenohomocysteine + 5-Methyltetrahydropteroyltri-L-glutamate <=> L-Selenomethionine + Tetrahydropteroyltri-L-glutamate (R09365, EC 2.1.1.13). Catalysed by 5-methyltetrahydrofolate--homocysteine methyltransferase: metH (Dia5BBH33_11500).
- L-Selenomethionine => Selenomethionyl-tRNA(Met). ATP + L-Selenomethionine + tRNA(Met) <=> AMP + Diphosphate + Selenomethionyl-tRNA(Met) (R04773, EC 6.1.1.10). Catalysed by methionyl-tRNA synthetase: metG (Dia5BBH33_07260).
- L-Selenocysteine => L-Selenocystathionine. O-Succinyl-L-homoserine + L-Selenocysteine <=> L-Selenocystathionine + Succinate (R04946, EC 2.5.1.48). Catalysed by cystathionine gamma-synthase: Dia5BBH33_14500.
- Selenite => Hydrogen selenide. Hydrogen selenide + 3 NADP+ + 3 H2O <=> Selenite + 3 NADPH + 5 H+ (R03596, EC 1.8.1.9). Catalysed by thioredoxin reductase (NADPH): Dia5BBH33_10910.
- Methylselenic acid => Methaneselenol. 2 NADPH + 2 H+ + Methylselenic acid <=> 2 NADP+ + 2 H2O + Methaneselenol (R09372, EC 1.8.1.9). Catalysed by thioredoxin reductase (NADPH): Dia5BBH33_10910.
